# Folate biosynthesis - Rapeseed phyllody phytoplasma
KEGG pathway rphy00790
Organism: Rapeseed phyllody phytoplasma (Prokaryotes > Bacteria > Mycoplasmatota > Phytoplasma)
Derived from the reference map by orthology, which does not show that the pathway is active here.
Only part of this genome's gene assignments is listed here.
Class: Metabolism > Metabolism of cofactors and vitamins

## Reactions
- 6-(Hydroxymethyl)-7,8-dihydropterin => 6-Hydroxymethyl-7,8-dihydropterin diphosphate. ATP + 6-(Hydroxymethyl)-7,8-dihydropterin <=> AMP + 6-Hydroxymethyl-7,8-dihydropterin diphosphate (R03503, EC 2.7.6.3). Catalysed by 2-amino-4-hydroxy-6-hydroxymethyldihydropteridine diphosphokinase: folK (RP166_6540).
- 6-(Hydroxymethyl)-7,8-dihydropterin => Dihydropteroate. 6-(Hydroxymethyl)-7,8-dihydropterin + 4-Aminobenzoate <=> Dihydropteroate + H2O (R03066, EC 2.5.1.15). Catalysed by dihydropteroate synthase: folP (RP166_6550).
- 6-Hydroxymethyl-7,8-dihydropterin diphosphate => Dihydropteroate. 6-Hydroxymethyl-7,8-dihydropterin diphosphate + 4-Aminobenzoate <=> Diphosphate + Dihydropteroate (R03067, EC 2.5.1.15). Catalysed by dihydropteroate synthase: folP.
- Dihydropteroate => Dihydrofolate. ATP + Dihydropteroate + L-Glutamate <=> ADP + Orthophosphate + Dihydrofolate (R02237, EC 6.3.2.12, 6.3.2.17). Catalysed by dihydrofolate synthase / folylpolyglutamate synthase: folC (RP166_0100).
- Dihydrofolate <=> Tetrahydrofolate. Tetrahydrofolate + NAD+ <=> Dihydrofolate + NADH + H+ (R00936, EC 1.5.1.3). Catalysed by dihydrofolate reductase: folA (RP166_4820).
- Dihydrofolate <=> Tetrahydrofolate. Tetrahydrofolate + NADP+ <=> Dihydrofolate + NADPH + H+ (R00939, EC 1.5.1.3). Catalysed by dihydrofolate reductase: folA.
- Dihydrofolate <=> Folate. Dihydrofolate + NAD+ <=> Folate + NADH + H+ (R02235, EC 1.5.1.3). Catalysed by dihydrofolate reductase: folA.
- Folate => Tetrahydrofolate. Tetrahydrofolate + 2 NAD+ <=> Folate + 2 NADH + 2 H+ (R00937, EC 1.5.1.3). Catalysed by dihydrofolate reductase: folA.
- Tetrahydrofolate <=> THF-L-glutamate. ATP + Tetrahydrofolate + L-Glutamate <=> ADP + Orthophosphate + THF-L-glutamate (R00942, EC 6.3.2.17). Catalysed by dihydrofolate synthase / folylpolyglutamate synthase: folC.
- Folate => Tetrahydrofolate. Tetrahydrofolate + 2 NADP+ <=> Folate + 2 NADPH + 2 H+ (R00940, EC 1.5.1.3). Catalysed by dihydrofolate reductase: folA.
- Dihydrofolate <=> Folate. Dihydrofolate + NADP+ <=> Folate + NADPH + H+ (R02236, EC 1.5.1.3). Catalysed by dihydrofolate reductase: folA.
- 7,8-Dihydrobiopterin => Tetrahydrobiopterin. Tetrahydrobiopterin + NADP+ <=> 7,8-Dihydrobiopterin + NADPH + H+ (R11765, EC 1.5.1.3). Catalysed by dihydrofolate reductase: folA.
- THF-polyglutamate <=> THF-polyglutamate. ATP + THF-polyglutamate(n) + L-Glutamate <=> ADP + Orthophosphate + THF-polyglutamate(n+1) (R04241, EC 6.3.2.17). Catalysed by dihydrofolate synthase / folylpolyglutamate synthase: folC.
